CDP-diacylglycerol biosynthesis III in Ectocarpus subulatus
Subsystem of phaeogem Ectocarpus subulatus, a genome-scale metabolic model of Ectocarpus subulatus. It holds 3 reactions and 31 genes.

1. 1-acylglycerol-3-phosphate O-acyltransferase
   an acyl-[acyl-carrier protein] + a 2-lysophosphatidate => a phosphatidate + a soluble [acyl-carrier protein]  (cytosol)
   Genes: (EsuBft554_25) or (EsuBft998_4) or (EsuBft878_13) or (EsuBft1386_3) or (EsuBft398_10) or (EsuBft772_8) or (EsuBft564_13) or (EsuBft151_13) or (EsuBft752_2) or (EsuBft718_7 and EsuBft718_8) or (EsuBft49_12) or (EsuBft1348_7) or (EsuBft1112_7) or (EsuBft718_7)

2. CDP diglyceride pyrophosphorylase
   CTP + a phosphatidate + H+ => a CDP-diacylglycerol + diphosphate  (cytosol)
   Genes: (EsuBft264_2) or (EsuBft932_8) or (EsuBft217_28) or (EsuBft105_21) or (EsuBft932_8 and EsuBft264_2) or (EsuBft960_2)

3. sn-Glycerol-3-phosphate:NAD+ 2-oxidoreductase
   glycerone phosphate + NAD(P)H + H+ => sn-glycerol 3-phosphate + NAD(P)+  (cytosol)
   Genes: (EsuBft2733_3) or (EsuBft173_2) or (EsuBft1858_5) or (EsuBft1858_6) or (EsuBft2733_2) or (EsuBft173_4) or (EsuBft173_3) or (EsuBft173_5) or (EsuBft568_12) or (EsuBft142_15) or (EsuBft142_14) or (EsuBft142_16)